# RNA degradation - Zea mays (maize)
KEGG pathway zma03018
Organism: Zea mays (maize) (Eukaryotes > Plants > Monocots > Grass family)
Genes are placed on KEGG's reference pathway by orthology. The organism may not use every step.
Class: Genetic Information Processing > Folding, sorting and degradation

The correct processing, quality control and turnover of cellular RNA molecules are critical to many aspects in the expression of genetic information. In eukaryotes, two major pathways of mRNA decay exist and both pathways are initiated by poly(A) shortening of the mRNA. In the 5' to 3' pathway, this is followed by decapping which then permits the 5' to 3' exonucleolytic degradation of transcripts. In the 3' to 5' pathway, the exosome, a large multisubunit complex, plays a key role. The exosome exists in archaeal cells, too. In bacteria, endoribonuclease E, a key enzyme involved in RNA decay and processing, organizes a protein complex called degradosome. RNase E or R interacts with the phosphate-dependent exoribonuclease polynucleotide phosphorylase, DEAD-box helicases, and additional factors in the RNA-degrading complex.

Interactions and regulation (reference wiring, genes placed by orthology)
  Key: -> activation, -| inhibition, => induced expression, =| repressed expression, --- binding, -+- dissociation, ..> indirect effect, -/- lost interaction, ... state change.
  100282980 [PABPC] group (100282980 [PABPC], 100285420 [PABPC], 100381531 [PABPC], 100383542 [PABPC], 100502035 [PABPC], 103639307 [PABPC], 103641822 [PABPC]) -> 100193030 [CNOT7_8] group (100193030 [CNOT7_8], 100193739 [CNOT7_8], 100193751 [CNOT7_8], 100216888 [CNOT7_8], 100272282 [CNOT7_8], 100282279 [CNOT7_8], 103631117 [CNOT7_8], 103631416 [CNOT7_8], 103638105 [CNOT7_8], 103639806 [CNOT7_8], 103639808 [CNOT7_8], 103639812 [CNOT7_8], 103639813 [CNOT7_8], 103639817 [CNOT7_8], 103639820 [CNOT7_8], 103640413 [CNOT7_8], 103642973 [CNOT7_8])

Genes
  100191337: uncharacterized protein LOC100191337 [K12608]
  100191408: uncharacterized protein LOC100191408 [K04043]
  100191586: uncharacterized protein LOC100191586 [K12611; EC 3.-.-.-]
  100191982: uncharacterized protein LOC100191982 [K00850; EC 2.7.1.11]
  100192478: uncharacterized protein LOC100192478 isoform 1 [K00850; EC 2.7.1.11]
  100192719: Small nuclear ribonucleoprotein F [K12625]
  100192788: uncharacterized protein LOC100192788 [K12602]
  100192964: uncharacterized protein LOC100192964 [K11600]
  100193030: CCR4-NOT transcription complex subunit 8 [K12581]
  100193137: exosome complex exonuclease RRP43 [K12586]
  100193338: uncharacterized protein LOC100193338 isoform 2 [K12606]
  100193739: CCR4-NOT transcription complex subunit 7 [K12581]
  100193751: uncharacterized protein LOC100193751 [K12581]
  100193927: uncharacterized protein LOC100193927 [K12580]
  100194030: uncharacterized protein LOC100194030 [K12614; EC 5.6.2.7]
  100194361: uncharacterized protein LOC100194361 [K12622]
  100194374: uncharacterized protein LOC100194374 [K12611; EC 3.-.-.-]
  100194408: uncharacterized protein LOC100194408 [K12585; EC 3.1.13.-]
  100216708: uncharacterized protein LOC100216708 [K12611; EC 3.-.-.-]
  100216860: uncharacterized protein LOC100216860 [K03679]
  100216888: uncharacterized protein LOC100216888 [K12581]
  100272259: uncharacterized protein LOC100272259 [K04077; EC 5.6.1.7]
  100272282: uncharacterized protein LOC100272282 [K12581]
  100272651: uncharacterized protein LOC100272651 isoform 1 [K12617]
  100272835: putative DEAD-box ATP-dependent RNA helicase family protein [K12614; EC 5.6.2.7]
  100274470: uncharacterized protein LOC100274470 [K01689; EC 4.2.1.11]
  100276999: sm-like protein LSM2 [K12621]
  100277089: uncharacterized protein LOC100277089 [K12592]
  100277744: uncharacterized protein LOC100277744 [K12593]
  100279231: uncharacterized protein LOC100279231 [K00850; EC 2.7.1.11]
  100279262: uncharacterized protein LOC100279262 [K14442; EC 5.6.2.6]
  100279265: Dcp1-like decapping family [K12611; EC 3.-.-.-]
  100279503: uncharacterized protein LOC100279503 [K12617]
  100279626: uncharacterized protein LOC100279626 [K12603; EC 3.1.13.4]
  100279717: uncharacterized protein LOC100279717 [K12603; EC 3.1.13.4]
  100279772: uncharacterized protein LOC100279772 [K00962; EC 2.7.7.8]
  100280029: uncharacterized protein LOC100280029 [K12620]
  100280057: exosome complex exonuclease RRP46 [K12590]
  100280498: ruBisCO large subunit-binding protein subunit beta [K04077; EC 5.6.1.7]
  100280518: small nuclear ribonucleoprotein LSM1 [K12620]
  100280629: CCR4-NOT transcription complex subunit 6 [K12603; EC 3.1.13.4]
  100280694: pyrophosphate--fructose 6-phosphate 1-phosphotransferase [K00850; EC 2.7.1.11]
  100281429: uncharacterized protein LOC100281429 [K12605]
  100281464: 6-phosphofructokinase isoform 2 [K00850; EC 2.7.1.11]
  100281585: 6-phosphofructokinase 2 [K00850; EC 2.7.1.11]
  100281688: 6-phosphofructokinase 2 [K00850; EC 2.7.1.11]
  100281965: uncharacterized protein LOC100281965 [K07573]
  100282279: CCR4-NOT transcription complex subunit 7 [K12581]
  100282327: exosome complex exonuclease RRP43 [K12586]
  100282349: LSM7-like [K12626]
  100282428: uncharacterized protein LOC100282428 [K12603; EC 3.1.13.4]
  100282437: exosome complex exonuclease RRP40 [K03681]
  100282580: ATP-dependent RNA helicase dhh1 [K12614; EC 5.6.2.7]
  100282788: uncharacterized protein LOC100282788 [K12611; EC 3.-.-.-]
  100282925: uncharacterized protein LOC100282925 [K12608]
  100282980: uncharacterized protein LOC100282980 [K13126]
  100283280: enolase [K01689; EC 4.2.1.11]
  100283319: sm-like protein LSM5 [K12624]
  100283962: mRNA decapping enzyme 2 [K12613; EC 3.6.1.62]
  100284021: uncharacterized protein LOC100284021 [K12627]
  100284434: uncharacterized protein LOC100284434 [K12606]
  100285374: heat shock 70 kDa protein [K04043]
  100285420: uncharacterized protein LOC100285420 [K13126]
  100285548: 6-phosphofructokinase [K00850; EC 2.7.1.11]
  100285873: U6 snRNA-associated Sm-like protein LSm4 [K12623]
  100285982: LSM7-like [K12626]
  100286213: SAD1 [K12624]
  100286241: heat shock 70 kDa protein [K04043]
  100286339: snRNP core Sm protein Sm-X5-like protein [K12621]
  100381531: uncharacterized protein LOC100381531 [K13126]
  100381591: uncharacterized protein LOC100381591 isoform X1 [K10643; EC 2.3.2.27]
  100381661: uncharacterized protein LOC100381661 [K12605]
  100382718: uncharacterized protein LOC100382718 [K12587]
  100383056: uncharacterized protein LOC100383056 [K12591; EC 3.1.13.-]
  100383212: uncharacterized protein LOC100383212 [K12607]
  100383372: uncharacterized protein LOC100383372 [K01148; EC 3.1.13.4]
  100383542: uncharacterized protein LOC100383542 [K13126]
  100383807: uncharacterized protein LOC100383807 [K01148; EC 3.1.13.4]
  100383823: uncharacterized protein LOC100383823 [K12617]
  100383837: uncharacterized protein LOC100383837 [K12604]
  100383871: uncharacterized protein LOC100383871 [K12599; EC 5.6.2.6]
  100384257: uncharacterized protein LOC100384257 [K10643; EC 2.3.2.27]
  100384291: DExH-box ATP-dependent RNA helicase DExH6 isoform X1 [K14442; EC 5.6.2.6]
  100384304: uncharacterized protein LOC100384304 [K03678]
  100384536: uncharacterized protein LOC100384536 [K12591; EC 3.1.13.-]
  100502035: uncharacterized protein LOC100502035 [K13126]
  100502326: enolase [K01689; EC 4.2.1.11]
  100502409: CCR4-NOT transcription complex subunit 1 isoform X1 [K12604]
  100856959: exosome complex exonuclease RRP42 [K12589]
  103626486: exosome complex component RRP42-like [K12589]
  103627664: enhancer of mRNA-decapping protein 4 [K12616]
  103629384: ruBisCO large subunit-binding protein subunit beta, chloroplastic isoform X1 [K04077; EC 5.6.1.7]
  103629493: ATP-dependent 6-phosphofructokinase 7 [K00850; EC 2.7.1.11]
  103630144: ATP-dependent 6-phosphofructokinase 6 [K00850; EC 2.7.1.11]
  103630297: ruBisCO large subunit-binding protein subunit alpha, chloroplastic [K04077; EC 5.6.1.7]
  103630584: protein PAT1 homolog 1 isoform X1 [K12617]
  103630633: ATP-dependent 6-phosphofructokinase 6 [K00850; EC 2.7.1.11]
  103631112: enolase 1-like [K01689; EC 4.2.1.11]
  103631117: probable CCR4-associated factor 1 homolog 11 [K12581]
  103631416: probable CCR4-associated factor 1 homolog 11 [K12581]
  103631561: uncharacterized protein LOC103631561 [K12613; EC 3.6.1.62]
  103631988: probable polyribonucleotide nucleotidyltransferase 1, chloroplastic [K00962; EC 2.7.7.8]
  103633537: ruBisCO large subunit-binding protein subunit beta, chloroplastic [K04077; EC 5.6.1.7]
  103633568: uncharacterized protein 103633568 [K03654; EC 5.6.2.4]
  103633816: uncharacterized protein LOC103633816 [K12613; EC 3.6.1.62]
  103634889: DExH-box ATP-dependent RNA helicase DExH10 [K12598; EC 5.6.2.6]
  103638105: probable CCR4-associated factor 1 homolog 11 [K12581]
  103638180: DExH-box ATP-dependent RNA helicase DExH9 [K12598; EC 5.6.2.6]
  103638336: exosome complex component RRP45A [K03678]
  103639307: polyadenylate-binding protein 7 [K13126]
  103639806: probable CCR4-associated factor 1 homolog 11 [K12581]
  103639808: probable CCR4-associated factor 1 homolog 11 [K12581]
  103639812: probable CCR4-associated factor 1 homolog 11 [K12581]
  103639813: probable CCR4-associated factor 1 homolog 11 [K12581]
  103639817: probable CCR4-associated factor 1 homolog 11 [K12581]
  103639820: probable CCR4-associated factor 1 homolog 11 [K12581]
  103640413: probable CCR4-associated factor 1 homolog 11 [K12581]
  103641822: polyadenylate-binding protein 2 [K13126]
  103642577: protein RRP6-like 2 [K12591; EC 3.1.13.-]
  103642973: probable CCR4-associated factor 1 homolog 11 [K12581]
  103643471: DExH-box ATP-dependent RNA helicase DExH1 isoform X1 [K14442; EC 5.6.2.6]
  103643788: CCR4-NOT transcription complex subunit 3 isoform X1 [K12580]
  103644768: tetratricopeptide repeat protein SKI3 isoform X1 [K12600]
  103647171: uncharacterized protein LOC103647171 [K10643; EC 2.3.2.27]
  103647277: uncharacterized protein LOC103647277 [K04077; EC 5.6.1.7]
  103647427: ATP-dependent 6-phosphofructokinase 5, chloroplastic isoform X1 [K00850; EC 2.7.1.11]
  103649602: uncharacterized protein LOC103649602 [K10643; EC 2.3.2.27]
  103649879: DExH-box ATP-dependent RNA helicase DExH3 [K14442; EC 5.6.2.6]
  103649964: 5'-3' exoribonuclease 3 isoform X1 [K12619; EC 3.1.13.-]
  103651371: terminal nucleotidyltransferase 4B [K03514; EC 2.7.7.19]
  103651400: putative exosome complex component rrp40 [K03681]
  103654004: enhancer of mRNA-decapping protein 4-like [K12616]
  118471885: LOW QUALITY PROTEIN: exosome complex component RRP42-like [K12589]
  118472932: CCR4-NOT transcription complex subunit 10-like [K12607]
  118473076: probable U6 snRNA-associated Sm-like protein LSm4 [K12623]
  542185: ruBisCO large subunit-binding protein subunit beta, chloroplastic [K04077; EC 5.6.1.7]
  eno2 (542316): enolase 2 [K01689; EC 4.2.1.11]
  542707: chaperonin CPN60-2, mitochondrial precursor [K04077; EC 5.6.1.7]
  542736: chaperonin CPN60-1, mitochondrial precursor [K04077; EC 5.6.1.7]
  732811: enolase 1 [K01689; EC 4.2.1.11]
